CTP biosynthesis via salvage pathway in Clostridium homopropionicum DSM 5847

Class: Pyrimidine metabolism. Proteins placed by automatic annotation (unreviewed entries).

Sub-pathway: CTP from cytidine
Step 1 of 3: uridine/cytidine kinase (EC 2.7.1.48). Genes: udk_1 (CLHOM_10790, A0A0L6ZBZ7)
  uridine + ATP = UMP + ADP + H(+) [RHEA:16825]
  cytidine + ATP = CMP + ADP + H(+) [RHEA:24674]
